Organism: Streptomyces griseofuscus. Proteins placed by automatic annotation (unreviewed entries).

Member. Genes: CQW44_16550 (A0A3R8QH52)
  a CDP-1,2-diacyl-sn-glycerol + 1D-myo-inositol 3-phosphate = a 1,2-diacyl-sn-glycero-3-phospho-(1D-myo-inositol-3-phosphate) + CMP + H(+) [RHEA:60504]
  1,2-di-(9Z-octadecenoyl)-sn-glycero-3-cytidine-5'-diphosphate + 1D-myo-inositol 3-phosphate = 1,2-di-(9Z-octadecenoyl)-sn-glycero-3-phospho-(1D-myo-inositol-3-phosphate) + CMP + H(+) [RHEA:61216]

Pathway: phosphatidylinositol phosphate biosynthesis (phospholipid metabolism) in Streptomyces griseofuscus.
